5-phospho-alpha-D-ribose 1-diphosphate biosynthesis in Micromonospora jinlongensis

Class: Metabolic intermediate biosynthesis. Proteins placed by automatic annotation (unreviewed entries).

Sub-pathway: 5-phospho-alpha-D-ribose 1-diphosphate from D-ribose 5-phosphate (route I)
Step 1 of 1: ribose-phosphate diphosphokinase (EC 2.7.6.1). Genes: prs (HNR22_004598, A0A7Y9X424)
  D-ribose 5-phosphate + ATP = 5-phospho-alpha-D-ribose 1-diphosphate + AMP + H(+) [RHEA:15609]
